Hypericibacter-adhaerens (paromita98/RECONSTRUCTION-OF-GENOME-SCALE-METABOLIC-MODEL): poly(glycerol phosphate) wall teichoic acid biosynthesis
Organism: Hypericibacter adhaerens
4 reactions and 16 genes.

1. ATP phosphohydrolase (protein-secreting), EC 7.1.2.2, 3.6.3.14
   H2O + ATP -> Phosphate + H+ + ADP  (cytosol)
   Genes: NZ_CP042582_1_5217949_5216423 or NZ_CP042582_1_1174458_1175528 or NZ_CP042582_1_1185364_1184279 or NZ_CP042582_1_1493488_1494483 or NZ_CP042582_1_2163517_2164590 or NZ_CP042582_1_2177406_2176384 or NZ_CP042582_1_2292031_2292870 or NZ_CP042582_1_2459916_2458855 or NZ_CP042582_1_2898009_2897002 or NZ_CP042582_1_3239736_3238672 or NZ_CP042582_1_3393399_3392464 or NZ_CP042582_1_3405335_3406087 or NZ_CP042582_1_4635718_4634663 or NZ_CP042582_1_4856798_4857874 or NZ_CP042582_1_5208186_5207281 or NZ_CP042582_1_5802232_5801198

2. UDP-N-acetyl-D-glucosamine 2-epimerase, EC 5.1.3.14
   H2O + UDP-N-acetylglucosamine -> UDP + N-Acetyl-D-mannosamine  (cytosol)

3. UDP-N-acetyl-D-glucosamine 2-epimerase, EC 5.1.3.14
   UDP-N-acetylglucosamine <-> UDP-N-acetyl-D-mannosamine  (cytosol)

4. N-acetyl-D-mannosamine N-acetylmannosaminohydrolase, EC 5.1.3.14
   H2O + UDP-N-acetyl-D-mannosamine -> UDP + N-Acetyl-D-mannosamine  (cytosol)